Nucleotide metabolism > purines > GMP biosynthesis > AMP deaminase activities > N6-methylated-AMP deaminase (MAPDA/ADAL)
Lotus japonicus, MapMan bin assignment (PLAZA 5.0)

Identifier: 6.1.2.1.2
Parent bin: Nucleotide metabolism > purines > GMP biosynthesis > AMP deaminase activities

Genes assigned to this bin (1):
- Lj6g0027190
